Pathway: Fatty acid degradation - Mycolicibacterium thermoresistibile
KEGG pathway mthn00071
Organism: Mycolicibacterium thermoresistibile (Prokaryotes > Bacteria > Actinomycetota > Mycolicibacterium)
Derived from the reference map by orthology, which does not show that the pathway is active here.
Class: Metabolism > Lipid metabolism

[beta-Oxidation (module M00087, complete in this genome)]
1. Palmitoyl-CoA => trans-Hexadec-2-enoyl-CoA. Palmitoyl-CoA + FAD <=> trans-Hexadec-2-enoyl-CoA + FADH2 (R01279, EC 1.3.3.6, 1.3.8.7, 1.3.8.8). Catalysed by acyl-CoA oxidase: 4412656_01736; acyl-CoA dehydrogenase: bbsG_1 (4412656_00132), 4412656_00720, bbsG_2 (4412656_00740), bbsG_3 (4412656_00801), 4412656_01355, 4412656_01367, bbsG_7 (4412656_01750), 4412656_01814, 4412656_02658, fadE2_1 (4412656_02932), bbsG_9 (4412656_03062), 4412656_03067, 4412656_03071, 4412656_03250, 4412656_03503, 4412656_04487; long-chain-acyl-CoA dehydrogenase: 4412656_02159, 4412656_03464.
2. trans-Hexadec-2-enoyl-CoA <=> (S)-3-Hydroxyhexadecanoyl-CoA. (S)-3-Hydroxyhexadecanoyl-CoA <=> trans-Hexadec-2-enoyl-CoA + H2O (R04738, EC 4.2.1.17). Catalysed by enoyl-CoA hydratase: 4412656_01502, echA8_16 (4412656_02446), 4412656_02952, echA8_25 (4412656_03590); 3-hydroxyacyl-CoA dehydrogenase / enoyl-CoA hydratase / 3-hydroxybutyryl-CoA epimerase: fadJ (4412656_03894).
3. (S)-3-Hydroxyhexadecanoyl-CoA <=> 3-Oxopalmitoyl-CoA. (S)-3-Hydroxyhexadecanoyl-CoA + NAD+ <=> 3-Oxopalmitoyl-CoA + NADH + H+ (R04737, EC 1.1.1.35). Catalysed by 3-hydroxyacyl-CoA dehydrogenase / enoyl-CoA hydratase / 3-hydroxybutyryl-CoA epimerase: fadJ.
4. 3-Oxopalmitoyl-CoA <=> Tetradecanoyl-CoA + Acetyl-CoA. Tetradecanoyl-CoA + Acetyl-CoA <=> CoA + 3-Oxopalmitoyl-CoA (R03991, EC 2.3.1.16). Catalysed by acetyl-CoA acyltransferase: paaJ (4412656_00431), fadA_2 (4412656_00714), fadA6_2 (4412656_03068), fadA_3 (4412656_03466), fadA5 (4412656_04061), pcaF_5 (4412656_04080).
5. Tetradecanoyl-CoA => trans-Tetradec-2-enoyl-CoA. Tetradecanoyl-CoA + FAD <=> trans-Tetradec-2-enoyl-CoA + FADH2 (R03990, EC 1.3.3.6, 1.3.8.7, 1.3.8.8). Catalysed by acyl-CoA oxidase: 4412656_01736; acyl-CoA dehydrogenase: bbsG_1, 4412656_00720, bbsG_2, bbsG_3, 4412656_01355, 4412656_01367, bbsG_7, 4412656_01814, 4412656_02658, fadE2_1, bbsG_9, 4412656_03067, 4412656_03071, 4412656_03250, 4412656_03503, 4412656_04487; long-chain-acyl-CoA dehydrogenase: 4412656_02159, 4412656_03464.
6. trans-Tetradec-2-enoyl-CoA <=> (S)-3-Hydroxytetradecanoyl-CoA. (S)-3-Hydroxytetradecanoyl-CoA <=> trans-Tetradec-2-enoyl-CoA + H2O (R04740, EC 4.2.1.17). Catalysed by enoyl-CoA hydratase: 4412656_01502, echA8_16, 4412656_02952, echA8_25; 3-hydroxyacyl-CoA dehydrogenase / enoyl-CoA hydratase / 3-hydroxybutyryl-CoA epimerase: fadJ.
7. (S)-3-Hydroxytetradecanoyl-CoA <=> 3-Oxotetradecanoyl-CoA. (S)-3-Hydroxytetradecanoyl-CoA + NAD+ <=> 3-Oxotetradecanoyl-CoA + NADH (R04739, EC 1.1.1.35). Catalysed by 3-hydroxyacyl-CoA dehydrogenase / enoyl-CoA hydratase / 3-hydroxybutyryl-CoA epimerase: fadJ.
8. 3-Oxotetradecanoyl-CoA <=> Lauroyl-CoA + Acetyl-CoA. Lauroyl-CoA + Acetyl-CoA <=> CoA + 3-Oxotetradecanoyl-CoA (R03858, EC 2.3.1.16). Catalysed by acetyl-CoA acyltransferase: paaJ, fadA_2, fadA6_2, fadA_3, fadA5, pcaF_5.
9. Lauroyl-CoA => 2-trans-Dodecenoyl-CoA. Lauroyl-CoA + FAD <=> 2-trans-Dodecenoyl-CoA + FADH2 (R03857, EC 1.3.3.6, 1.3.8.7, 1.3.8.8). Catalysed by acyl-CoA oxidase: 4412656_01736; acyl-CoA dehydrogenase: bbsG_1, 4412656_00720, bbsG_2, bbsG_3, 4412656_01355, 4412656_01367, bbsG_7, 4412656_01814, 4412656_02658, fadE2_1, bbsG_9, 4412656_03067, 4412656_03071, 4412656_03250, 4412656_03503, 4412656_04487; long-chain-acyl-CoA dehydrogenase: 4412656_02159, 4412656_03464.
10. 2-trans-Dodecenoyl-CoA <=> (S)-3-Hydroxydodecanoyl-CoA. (S)-3-Hydroxydodecanoyl-CoA <=> 2-trans-Dodecenoyl-CoA + H2O (R04170, EC 4.2.1.17). Catalysed by enoyl-CoA hydratase: 4412656_01502, echA8_16, 4412656_02952, echA8_25; 3-hydroxyacyl-CoA dehydrogenase / enoyl-CoA hydratase / 3-hydroxybutyryl-CoA epimerase: fadJ.
11. (S)-3-Hydroxydodecanoyl-CoA <=> 3-Oxododecanoyl-CoA. (S)-3-Hydroxydodecanoyl-CoA + NAD+ <=> 3-Oxododecanoyl-CoA + NADH + H+ (R04741, EC 1.1.1.35). Catalysed by 3-hydroxyacyl-CoA dehydrogenase / enoyl-CoA hydratase / 3-hydroxybutyryl-CoA epimerase: fadJ.
12. 3-Oxododecanoyl-CoA <=> Decanoyl-CoA + Acetyl-CoA. Decanoyl-CoA + Acetyl-CoA <=> CoA + 3-Oxododecanoyl-CoA (R04742, EC 2.3.1.16). Catalysed by acetyl-CoA acyltransferase: paaJ, fadA_2, fadA6_2, fadA_3, fadA5, pcaF_5.
13. Decanoyl-CoA => trans-Dec-2-enoyl-CoA. Decanoyl-CoA + FAD <=> trans-Dec-2-enoyl-CoA + FADH2 (R04754, EC 1.3.3.6, 1.3.8.7, 1.3.8.8). Catalysed by acyl-CoA oxidase: 4412656_01736; acyl-CoA dehydrogenase: bbsG_1, 4412656_00720, bbsG_2, bbsG_3, 4412656_01355, 4412656_01367, bbsG_7, 4412656_01814, 4412656_02658, fadE2_1, bbsG_9, 4412656_03067, 4412656_03071, 4412656_03250, 4412656_03503, 4412656_04487; long-chain-acyl-CoA dehydrogenase: 4412656_02159, 4412656_03464.
14. trans-Dec-2-enoyl-CoA <=> (S)-Hydroxydecanoyl-CoA. (S)-Hydroxydecanoyl-CoA <=> trans-Dec-2-enoyl-CoA + H2O (R04744, EC 4.2.1.17). Catalysed by enoyl-CoA hydratase: 4412656_01502, echA8_16, 4412656_02952, echA8_25; 3-hydroxyacyl-CoA dehydrogenase / enoyl-CoA hydratase / 3-hydroxybutyryl-CoA epimerase: fadJ.
15. (S)-Hydroxydecanoyl-CoA <=> 3-Oxodecanoyl-CoA. Reaction R04743. No gene is listed for this step.
16. 3-Oxodecanoyl-CoA <=> Octanoyl-CoA + Acetyl-CoA. Octanoyl-CoA + Acetyl-CoA <=> CoA + 3-Oxodecanoyl-CoA (R03778, EC 2.3.1.16). Catalysed by acetyl-CoA acyltransferase: paaJ, fadA_2, fadA6_2, fadA_3, fadA5, pcaF_5.
17. Octanoyl-CoA => trans-Oct-2-enoyl-CoA. Octanoyl-CoA + FAD <=> trans-Oct-2-enoyl-CoA + FADH2 (R03777, EC 1.3.3.6, 1.3.8.7, 1.3.8.8). Catalysed by acyl-CoA oxidase: 4412656_01736; acyl-CoA dehydrogenase: bbsG_1, 4412656_00720, bbsG_2, bbsG_3, 4412656_01355, 4412656_01367, bbsG_7, 4412656_01814, 4412656_02658, fadE2_1, bbsG_9, 4412656_03067, 4412656_03071, 4412656_03250, 4412656_03503, 4412656_04487; long-chain-acyl-CoA dehydrogenase: 4412656_02159, 4412656_03464.
18. trans-Oct-2-enoyl-CoA <=> (S)-3-Hydroxyoctanoyl-CoA. (S)-3-Hydroxyoctanoyl-CoA <=> trans-Oct-2-enoyl-CoA + H2O (R04746, EC 4.2.1.17). Catalysed by enoyl-CoA hydratase: 4412656_01502, echA8_16, 4412656_02952, echA8_25; 3-hydroxyacyl-CoA dehydrogenase / enoyl-CoA hydratase / 3-hydroxybutyryl-CoA epimerase: fadJ.
19. (S)-3-Hydroxyoctanoyl-CoA <=> 3-Oxooctanoyl-CoA. (S)-3-Hydroxyoctanoyl-CoA + NAD+ <=> 3-Oxooctanoyl-CoA + NADH + H+ (R04745, EC 1.1.1.35). Catalysed by 3-hydroxyacyl-CoA dehydrogenase / enoyl-CoA hydratase / 3-hydroxybutyryl-CoA epimerase: fadJ.
20. 3-Oxooctanoyl-CoA <=> Hexanoyl-CoA + Acetyl-CoA. Hexanoyl-CoA + Acetyl-CoA <=> CoA + 3-Oxooctanoyl-CoA (R04747, EC 2.3.1.16). Catalysed by acetyl-CoA acyltransferase: paaJ, fadA_2, fadA6_2, fadA_3, fadA5, pcaF_5.
21. Hexanoyl-CoA => trans-Hex-2-enoyl-CoA. Hexanoyl-CoA + FAD <=> trans-Hex-2-enoyl-CoA + FADH2 (R04751, EC 1.3.3.6, 1.3.8.7, 1.3.8.8). Catalysed by acyl-CoA oxidase: 4412656_01736; acyl-CoA dehydrogenase: bbsG_1, 4412656_00720, bbsG_2, bbsG_3, 4412656_01355, 4412656_01367, bbsG_7, 4412656_01814, 4412656_02658, fadE2_1, bbsG_9, 4412656_03067, 4412656_03071, 4412656_03250, 4412656_03503, 4412656_04487; long-chain-acyl-CoA dehydrogenase: 4412656_02159, 4412656_03464.
22. trans-Hex-2-enoyl-CoA <=> (S)-Hydroxyhexanoyl-CoA. (S)-Hydroxyhexanoyl-CoA <=> trans-Hex-2-enoyl-CoA + H2O (R04749, EC 4.2.1.17). Catalysed by enoyl-CoA hydratase: 4412656_01502, echA8_16, 4412656_02952, echA8_25; 3-hydroxyacyl-CoA dehydrogenase / enoyl-CoA hydratase / 3-hydroxybutyryl-CoA epimerase: fadJ.
23. (S)-Hydroxyhexanoyl-CoA <=> 3-Oxohexanoyl-CoA. (S)-Hydroxyhexanoyl-CoA + NAD+ <=> 3-Oxohexanoyl-CoA + NADH + H+ (R04748, EC 1.1.1.35). Catalysed by 3-hydroxyacyl-CoA dehydrogenase / enoyl-CoA hydratase / 3-hydroxybutyryl-CoA epimerase: fadJ.
24. 3-Oxohexanoyl-CoA <=> Butanoyl-CoA + Acetyl-CoA. Acetyl-CoA + Butanoyl-CoA <=> CoA + 3-Oxohexanoyl-CoA (R01177, EC 2.3.1.16, 2.3.1.9). Catalysed by acetyl-CoA C-acetyltransferase: fadI (4412656_00259), 4412656_00401, 4412656_00403, thlA_1 (4412656_01414), phbA (4412656_01426), 4412656_02282, pcaF_1 (4412656_03009), thlA_2 (4412656_03112), 4412656_03154, pcaF_2 (4412656_03199), pcaF_3 (4412656_03246), pcaF_4 (4412656_03468), 4412656_03500, thlA_3 (4412656_03587), 4412656_03772, fadA_4 (4412656_03895), 4412656_04040; acetyl-CoA acyltransferase: paaJ, fadA_2, fadA6_2, fadA_3, fadA5, pcaF_5.
25. Butanoyl-CoA => Crotonoyl-CoA. Butanoyl-CoA + FAD <=> FADH2 + Crotonoyl-CoA (R01175, EC 1.3.3.6, 1.3.8.7). Catalysed by acyl-CoA oxidase: 4412656_01736; acyl-CoA dehydrogenase: bbsG_1, 4412656_00720, bbsG_2, bbsG_3, 4412656_01355, 4412656_01367, bbsG_7, 4412656_01814, 4412656_02658, fadE2_1, bbsG_9, 4412656_03067, 4412656_03071, 4412656_03250, 4412656_03503, 4412656_04487.
26. Crotonoyl-CoA <=> (S)-3-Hydroxybutanoyl-CoA. (S)-3-Hydroxybutanoyl-CoA <=> Crotonoyl-CoA + H2O (R03026, EC 4.2.1.17). Catalysed by enoyl-CoA hydratase: 4412656_01502, echA8_16, 4412656_02952, echA8_25; 3-hydroxyacyl-CoA dehydrogenase / enoyl-CoA hydratase / 3-hydroxybutyryl-CoA epimerase: fadJ.
27. (S)-3-Hydroxybutanoyl-CoA <=> Acetoacetyl-CoA. (S)-3-Hydroxybutanoyl-CoA + NAD+ <=> Acetoacetyl-CoA + NADH + H+ (R01975, EC 1.1.1.35). Catalysed by 3-hydroxyacyl-CoA dehydrogenase / enoyl-CoA hydratase / 3-hydroxybutyryl-CoA epimerase: fadJ.
28. Acetoacetyl-CoA <=> Acetyl-CoA. 2 Acetyl-CoA <=> CoA + Acetoacetyl-CoA (R00238, EC 2.3.1.16, 2.3.1.9). Catalysed by acetyl-CoA C-acetyltransferase: fadI, 4412656_00401, 4412656_00403, thlA_1, phbA, 4412656_02282, pcaF_1, thlA_2, 4412656_03154, pcaF_2, pcaF_3, pcaF_4, 4412656_03500, thlA_3, 4412656_03772, fadA_4, 4412656_04040; acetyl-CoA acyltransferase: paaJ, fadA_2, fadA6_2, fadA_3, fadA5, pcaF_5.

[Further reactions]
Hexadecanoic acid <=> Palmitoyl-CoA. ATP + Hexadecanoic acid + CoA <=> AMP + Palmitoyl-CoA + Diphosphate (R01280, EC 6.2.1.3). Catalysed by long-chain-fatty-acid---CoA ligase: fadD_7 (4412656_01282), 4412656_01857, 4412656_02881, fadK_11 (4412656_03117), menE_4 (4412656_03746), fadD_19 (4412656_04631), fadD_21 (4412656_04679).
(S)-3-Hydroxybutanoyl-CoA <=> (R)-3-Hydroxybutanoyl-CoA (R03276, EC 5.1.2.3). Catalysed by 3-hydroxyacyl-CoA dehydrogenase / enoyl-CoA hydratase / 3-hydroxybutyryl-CoA epimerase: fadJ.
Acyl-carrier protein + Long-chain fatty acid <=> Long-chain acyl-[acyl-carrier protein]. ATP + Long-chain fatty acid + Acyl-carrier protein <=> AMP + Diphosphate + Long-chain acyl-[acyl-carrier protein] (R01406, EC 6.2.1.20). Catalysed by long-chain-fatty-acid--[acyl-carrier-protein] ligase: mbtM (4412656_01389).
Glutaryl-CoA => Crotonoyl-CoA. Glutaryl-CoA + FAD <=> FADH2 + Crotonoyl-CoA + CO2 (R02487, EC 1.3.8.6). Catalysed by glutaryl-CoA dehydrogenase: 4412656_03582.
Primary alcohol <=> Aldehyde. Primary alcohol + NAD+ <=> Aldehyde + NADH + H+ (R00623, EC 1.1.1.1). Catalysed by S-(hydroxymethyl)glutathione dehydrogenase / alcohol dehydrogenase: xylB_2 (4412656_00173), adhB (4412656_03991); alcohol dehydrogenase, propanol-preferring: adh_1 (4412656_01041), adh_2 (4412656_02278).
Aldehyde <=> Fatty acid. Aldehyde + NAD+ + H2O <=> Fatty acid + NADH + H+ (R00631, EC 1.2.1.3). Catalysed by aldehyde dehydrogenase (NAD+): calB_1 (4412656_00126), 4412656_00234, calB_2 (4412656_00421), 4412656_00732, aldA_1 (4412656_00744), 4412656_00804, aldA_2 (4412656_01271), 4412656_01439, 4412656_01646, aldA_2 (4412656_02174), aldA_3 (4412656_02486), 4412656_02917, 4412656_03012, aldA_4 (4412656_03209), betB (4412656_03233), 4412656_03239, 4412656_03345, 4412656_03820, aldA_5 (4412656_03984).
Fatty acid => omega-Hydroxy fatty acid. Fatty acid + Oxygen + 2 Reduced rubredoxin + 2 H+ <=> omega-Hydroxy fatty acid + 2 Oxidized rubredoxin + H2O (R01347, EC 1.14.15.3). Catalysed by alkane 1-monooxygenase: alkB (4412656_00281), alkB1 (4412656_01195).
Reduced rubredoxin + Alkane => Primary alcohol + Oxidized rubredoxin. Alkane + 2 Reduced rubredoxin + Oxygen + 2 H+ <=> 2 Oxidized rubredoxin + Primary alcohol + H2O (R02281, EC 1.14.15.3). Catalysed by alkane 1-monooxygenase: alkB, alkB1.

[Modules complete in this genome]
beta-Oxidation, acyl-CoA synthesis (M00086)
beta-Oxidation (M00087)
